Organism: Muntiacus muntjak. Proteins placed by automatic annotation (unreviewed entries).

Member: leukotriene-A4 hydrolase (EC 3.3.2.6). Genes: FD754_014087 (A0A5N3VIU4)
  leukotriene A4 + H2O = leukotriene B4 [RHEA:22324]

Pathway: leukotriene B4 biosynthesis (lipid metabolism) in Muntiacus muntjak.
